Secondary metabolism > phenolics > flavonoid biosynthesis > flavonols
Tripterygium wilfordii, MapMan bin assignment (PLAZA 5.0)

Identifier: 9.2.2.6
Parent bin: Secondary metabolism > phenolics > flavonoid biosynthesis
Child terms with annotated genes: Secondary metabolism > phenolics > flavonoid biosynthesis > flavonols > flavonol synthase (2)

Secondary metabolism > phenolics > flavonoid biosynthesis > flavonols > flavonol synthase (2):
TWI12G0358, TWI79G0680
